Path2Models BMID000000142224: Carbon fixation in photosynthetic organisms
Organism: Kazachstania africana (strain ATCC 22294 / BCRC 22015 / CBS 2517 / CECT 1963 / NBRC 1671 / NRRL Y-8276)
17 reactions and 23 genes.
The model assigns no subsystems; reactions are grouped by the KEGG pathway of their KEGG reaction, so a group may be only a fragment of its pathway. Arrows are two-way because the pipeline did not curate directions.

- D-fructofuranose 1,6-bisphosphate(4-) <-> D-glyceraldehyde 3-phosphate + glycerone phosphate in the intracellular. D-fructose-1,6-bisphosphate D-glyceraldehyde-3-phosphate-lyase (glycerone-phosphate-forming) (EC 4.1.2.13), encoded by FBA1. KEGG R01068, R01070.
- H(+) + NADH(2-) + 3-phosphonato-D-glyceroyl phosphate(4-) <-> D-glyceraldehyde 3-phosphate + NAD(+) + phosphate in the intracellular. D-glyceraldehyde-3-phosphate:NAD+ oxidoreductase (phosphorylating) (EC 1.2.1.12, 1.2.1.13, 1.2.1.59), encoded by KAFR0C06190 or KAFR0E01870. KEGG R01061.
- glycerone phosphate <-> D-glyceraldehyde 3-phosphate in the intracellular. D-glyceraldehyde-3-phosphate aldose-ketose-isomerase (EC 5.3.1.1), encoded by TPI1. KEGG R01015.
- sedoheptulose 7-phosphate(2-) + D-glyceraldehyde 3-phosphate <-> D-xylulose 5-phosphate(2-) + D-ribose 5-phosphate in the intracellular. Sedoheptulose-7-phosphate:D-glyceraldehyde-3-phosphate glycolaldehyde transferase (EC 2.2.1.1), encoded by TKL2 or TKL1. KEGG R01641.
- D-ribulose 5-phosphate(2-) <-> D-ribose 5-phosphate in the intracellular. D-ribose-5-phosphate aldose-ketose-isomerase (EC 5.3.1.20, 5.3.1.6), encoded by RKI1. KEGG R01056.
- D-xylulose 5-phosphate(2-) <-> D-ribulose 5-phosphate(2-) in the intracellular. D-Ribulose-5-phosphate 3-epimerase (EC 5.1.3.1), encoded by RPE1. KEGG R01529.
- D-xylulose 5-phosphate(2-) + D-erythrose 4-phosphate(2-) <-> D-glyceraldehyde 3-phosphate + beta-D-fructofuranose 6-phosphate(2-) in the intracellular. D-Fructose 6-phosphate:D-glyceraldehyde-3-phosphate glycolaldehyde transferase (EC 2.2.1.1), encoded by TKL2 or TKL1. KEGG R01067, R01830.
- H(+) + 3-phosphonato-D-glyceroyl phosphate(4-) + NADPH <-> NADP(+) + D-glyceraldehyde 3-phosphate + phosphate in the intracellular. D-glyceraldehyde-3-phosphate:NADP+ oxidoreductase (phosphorylating) (EC 1.2.1.13, 1.2.1.59), encoded by KAFR0C06190 or KAFR0E01870. KEGG R01063.
- H2O + D-fructofuranose 1,6-bisphosphate(4-) <-> beta-D-fructofuranose 6-phosphate(2-) + phosphate in the intracellular. D-Fructose-1,6-bisphosphate 1-phosphohydrolase (EC 3.1.3.11), encoded by FBP1 or PFK1 or PFK2. KEGG R00762, R04780.
- H(+) + NADH(2-) + oxaloacetate <-> NAD(+) + (S)-malate in the intracellular. (S)-malate:NAD+ oxidoreductase (EC 1.1.1.299, 1.1.1.37, 1.1.1.38), encoded by MDH2 or MDH1 or MDH3. KEGG R00342.
- NAD(+) + (S)-malate <-> NADH(2-) + CO(2) + pyruvate in the intracellular. (S)-malate:NAD+ oxidoreductase (decarboxylating) (EC 1.1.1.38, 1.1.1.39, 1.1.1.40, 4.1.1.3), encoded by MAE1. KEGG R00214.
- CO(2) + ADP + phosphoenolpyruvate <-> ATP + oxaloacetate in the intracellular. ATP:oxaloacetate carboxy-lyase (transphosphorylating;phosphoenolpyruvate-forming) (EC 4.1.1.49), encoded by PCK1. KEGG R00341.
- oxaloacetate + L-glutamate <-> 2-oxoglutarate + L-aspartate(1-) in the intracellular. L-Aspartate:2-oxoglutarate aminotransferase (EC 2.6.1.1), encoded by AAT2 or AAT1 or KAFR0B02730 or KAFR0B05520. KEGG R00355.
- pyruvate + L-glutamate <-> 2-oxoglutarate + L-alanine zwitterion in the intracellular. L-Alanine:2-oxoglutarate aminotransferase (EC 2.6.1.2), encoded by KAFR0B02730 or KAFR0B05520 or AGX1 or AAT2 or AAT1. KEGG R00258.
- H(+) + oxaloacetate + phosphate <-> CO(2) + H2O + phosphoenolpyruvate in the intracellular. phosphate:oxaloacetate carboxy-lyase (adding phosphate;phosphoenolpyruvate-forming) (EC 4.1.1.31), encoded by PCK1. KEGG R00345.
- D-erythrose 4-phosphate(2-) + glycerone phosphate <-> sedoheptulose 1,7-bisphosphate(4-) in the intracellular. Sedoheptulose 1,7-bisphosphate D-glyceraldehyde-3-phosphate-lyase (EC 4.1.2.-, 4.1.2.13), encoded by FBA1. KEGG R01829.
- 3-phosphonato-D-glyceroyl phosphate(4-) + ADP <-> 3-phospho-D-glycerate + ATP in the intracellular. ATP:3-phospho-D-glycerate 1-phosphotransferase (EC 2.7.2.3), encoded by PGK1 or KAFR0H03010. KEGG R01512.

Genes: FBA1, KAFR0C06190, KAFR0E01870, TPI1, FBP1, PFK1, PFK2, PGK1, KAFR0H03010, PCK1, MDH2, MDH1, MDH3, TKL2, TKL1, RKI1, RPE1, AAT2, AAT1, KAFR0B02730, KAFR0B05520, AGX1, MAE1